Alanine/aspartate and asparagine metabolism in Aspergillus oryzae
Subsystem of pAo_NRRL_35890 (panAsp-GEM), a genome-scale metabolic model of Aspergillus oryzae. It holds 26 reactions and 26 genes.

1. Aspartate transaminase (r552), EC 2.6.1.1
   L-glutamate + oxaloacetate <-> 2-oxoglutarate + L-aspartate  (mitochondrion)
   Genes: cluster_4293 or cluster_9004 or cluster_9614

2. Alanine aminotransferase (r559), EC 2.6.1.2
   L-glutamate + pyruvate <-> 2-oxoglutarate + L-alanine  (mitochondrion)
   Genes: cluster_6685

3. Aspartyl-tRNA synthetase (r586), EC 6.1.1.12
   L-aspartate + ATP + transfer RNA -> AMP + L-aspartyl-tRNA(Asp) + diphosphate  (mitochondrion)
   Genes: cluster_2540

4. Cysteine desulfurase (r560), EC 2.8.1.7
   L-cysteine + cysteine-[enzyme] -> L-alanine + S-sulfanylcysteine-[enzyme]  (mitochondrion)
   Genes: cluster_7844

5. D-aspartate oxidase (r561), EC 1.4.3.1
   D-aspartate + H2O + oxygen -> hydrogen peroxide + NH3 + oxaloacetate  (cytoplasm)
   Genes: cluster_4417

6. Aspartate transaminase (r555), EC 2.6.1.1
   L-glutamate + oxaloacetate <-> 2-oxoglutarate + L-aspartate  (cytoplasm)
   Genes: cluster_10007 or cluster_5432 or cluster_9614

7. Alanine aminotransferase (r558), EC 2.6.1.2
   L-glutamate + pyruvate <-> 2-oxoglutarate + L-alanine  (cytoplasm)
   Genes: cluster_6685

8. Alanyl-tRNA synthetase (r584), EC 6.1.1.7
   L-alanine + ATP + transfer RNA -> AMP + L-alanyl-tRNA(Ala) + diphosphate  (cytoplasm)
   Genes: cluster_2212

9. Alanine racemase (r591), EC 5.1.1.1
   D-alanine <-> L-alanine  (cytoplasm)

10. Asparagine synthase (glutamine-hydrolysing) (r564), EC 6.3.5.4
   L-aspartate + ATP + L-glutamine + H2O -> AMP + L-asparagine + L-glutamate + diphosphate  (cytoplasm)
   Genes: cluster_4606 or cluster_5089 or cluster_979

11. Asparaginase (r562), EC 3.5.1.1
   L-asparagine + H2O -> L-aspartate + NH3  (cytoplasm)
   Genes: cluster_11250 or cluster_6603

12. Asparagine synthetase (r567), EC 6.3.1.1
   L-aspartate + ATP + NH3 -> AMP + L-asparagine + diphosphate  (cytoplasm)
   Genes: cluster_6088

13. Asparaginyl-tRNA synthetase (r590), EC 6.1.1.22
   L-asparagine + ATP + transfer RNA -> AMP + L-asparaginyl-tRNA(Asn) + diphosphate  (cytoplasm)
   Genes: cluster_3532

14. Aspartokinase (r569), EC 2.7.2.4
   L-aspartate + ATP -> ADP + 4-phospho-L-aspartate  (cytoplasm)
   Genes: cluster_7641

15. Aspartate-semialdehyde dehydrogenase (r568), EC 1.2.1.11
   4-phospho-L-aspartate + NADPH -> L-aspartate 4-semialdehyde + phosphate + NADP(+)  (cytoplasm)
   Genes: cluster_6033

16. L-amino-acid oxidase (r582), EC 1.4.3.2
   L-aspartate + H2O + oxygen -> hydrogen peroxide + NH3 + oxaloacetate  (cytoplasm)
   Genes: cluster_2305 or cluster_8905

17. Aspartyl-tRNA synthetase (r585), EC 6.1.1.12
   L-aspartate + ATP + transfer RNA -> AMP + L-aspartyl-tRNA(Asp) + diphosphate  (cytoplasm)
   Genes: cluster_2540 or cluster_4800 or cluster_929

18. Carnitine O-acyltransferase (r570), EC 2.3.1.7
   lauroyl-CoA + carnitine <-> dodecanoyl-carnitine + CoA  (cytoplasm)
   Genes: cluster_2587

19. Carnitine O-acyltransferase (r571), EC 2.3.1.7
   lauroyl-CoA + carnitine <-> dodecanoyl-carnitine + CoA  (mitochondrion)
   Genes: cluster_1659 or cluster_2587

20. Carnitine O-acyltransferase (r573), EC 2.3.1.7
   myristoyl-CoA + carnitine + hydrogen <-> myristoyl-carnitine + CoA  (cytoplasm)
   Genes: cluster_2587

21. Carnitine O-acyltransferase (r574), EC 2.3.1.7
   myristoyl-CoA + carnitine + H(+) <-> myristoyl-carnitine + CoA  (mitochondrion)
   Genes: cluster_1659 or cluster_2587

22. Carnitine O-acyltransferase (r576), EC 2.3.1.7
   palmitoyl-CoA + carnitine + hydrogen <-> palmitoyl-carnitine + CoA  (cytoplasm)
   Genes: cluster_2587

23. Carnitine O-acyltransferase (r577), EC 2.3.1.7
   palmitoyl-CoA + carnitine + H(+) <-> palmitoyl-carnitine + CoA  (mitochondrion)
   Genes: cluster_1659 or cluster_2587

24. Carnitine O-acyltransferase (r579), EC 2.3.1.7
   stearoyl-CoA + carnitine + hydrogen <-> stearoyl-carnitine + CoA  (cytoplasm)
   Genes: cluster_2587

25. Carnitine O-acyltransferase (r580), EC 2.3.1.7
   stearoyl-CoA + carnitine + H(+) <-> stearoyl-carnitine + CoA  (mitochondrion)
   Genes: cluster_1659 or cluster_2587

26. Asparaginyl-tRNA synthetase (r589), EC 6.1.1.22
   L-asparagine + ATP + transfer RNA -> AMP + L-asparaginyl-tRNA(Asn) + diphosphate  (mitochondrion)
   Genes: cluster_43